Fructose and mannose metabolism - Streptomyces pristinaespiralis
KEGG pathway spri00051
Organism: Streptomyces pristinaespiralis (Prokaryotes > Bacteria > Actinomycetota > Streptomyces)
Genes are placed on KEGG's reference pathway by orthology. The organism may not use every step.
Class: Metabolism > Carbohydrate metabolism

[GDP-Man biosynthesis, Fru-6P => GDP-Man (module M01000, complete in this genome)]
1. D-Fructose 6-phosphate <=> D-Mannose 6-phosphate. D-Mannose 6-phosphate <=> D-Fructose 6-phosphate (R00772, EC 5.3.1.8). Catalysed by mannose-6-phosphate isomerase: SPRI_4531.
2. D-Mannose 6-phosphate <=> D-Mannose 1-phosphate (R01818, EC 5.4.2.8). Catalysed by phosphomannomutase: SPRI_2962, SPRI_4528; mannose-1-phosphate guanylyltransferase / phosphomannomutase: SPRI_6172.
3. D-Mannose 1-phosphate => GDP-mannose. GTP + D-Mannose 1-phosphate <=> Diphosphate + GDP-mannose (R00885, EC 2.7.7.13). Catalysed by mannose-1-phosphate guanylyltransferase: SPRI_4518; mannose-1-phosphate guanylyltransferase / phosphomannomutase: SPRI_6172.

[Further reactions]
- D-Fructose => D-Fructose 6-phosphate. ATP + D-Fructose <=> ADP + D-Fructose 6-phosphate (R00760, EC 2.7.1.4). Catalysed by fructokinase: SPRI_0517, SPRI_0791, SPRI_6507.
- D-Fructose 6-phosphate => D-Fructose 1,6-bisphosphate. ATP + D-Fructose 6-phosphate <=> ADP + D-Fructose 1,6-bisphosphate (R00756, EC 2.7.1.11). Catalysed by ATP-dependent phosphofructokinase / diphosphate-dependent phosphofructokinase: SPRI_2465, SPRI_5380, SPRI_6334.
- D-Fructose 1,6-bisphosphate => D-Fructose 6-phosphate. D-Fructose 1,6-bisphosphate + H2O <=> D-Fructose 6-phosphate + Orthophosphate (R00762, EC 3.1.3.11). Catalysed by fructose-1,6-bisphosphatase II: SPRI_2818.
- D-Fructose 6-phosphate <=> D-Fructose 1,6-bisphosphate. Diphosphate + D-Fructose 6-phosphate <=> Orthophosphate + D-Fructose 1,6-bisphosphate (R00764, EC 2.7.1.90). Catalysed by ATP-dependent phosphofructokinase / diphosphate-dependent phosphofructokinase: SPRI_2465, SPRI_5380, SPRI_6334.
- D-Fructose 1,6-bisphosphate <=> D-Glyceraldehyde 3-phosphate. D-Fructose 1,6-bisphosphate <=> Glycerone phosphate + D-Glyceraldehyde 3-phosphate (R01068, EC 4.1.2.13). Catalysed by fructose-bisphosphate aldolase, class II: SPRI_0508, SPRI_3596.
- D-Glyceraldehyde 3-phosphate <=> Glycerone phosphate (R01015, EC 5.3.1.1). Catalysed by triosephosphate isomerase (TIM): SPRI_5584.
- D-Fructose 1-phosphate <=> Glycerone phosphate + D-Glyceraldehyde (R02568, EC 4.1.2.13). Catalysed by fructose-bisphosphate aldolase, class II: SPRI_0508, SPRI_3596.
- D-Fructose 1-phosphate => D-Fructose 1,6-bisphosphate. ATP + D-Fructose 1-phosphate <=> ADP + D-Fructose 1,6-bisphosphate (R13203, EC 2.7.1.56). Catalysed by 1-phosphofructokinase: SPRI_6863.
- D-Fructose => D-Fructose 1-phosphate. Protein N(pi)-phospho-L-histidine + D-Fructose <=> Protein histidine + D-Fructose 1-phosphate (R03232, EC 2.7.1.202). Catalysed by fructose PTS system EIIBC or EIIC component: SPRI_6864.
- GDP-mannose => GDP-D-mannuronate. GDP-mannose + H2O + 2 NAD+ <=> GDP-D-mannuronate + 2 NADH + 2 H+ (R00880, EC 1.1.1.132). Catalysed by GDP-mannose 6-dehydrogenase: SPRI_2000.
- 1,4-beta-D-Mannan => D-Mannose. 1,4-beta-D-Mannan + (n-1) H2O <=> n D-Mannose (R01332, EC 3.2.1.78). Catalysed by mannan endo-1,4-beta-mannosidase: SPRI_0552, SPRI_0824.
- Fructan => D-Fructose. Fructan(n+1) + H2O <=> D-Fructose + Fructan(n) (R00879, EC 3.2.1.80). Catalysed by fructan beta-fructosidase: SPRI_6506.
- L-Rhamnose <=> L-Rhamnulose (R02437, EC 5.3.1.14). Catalysed by L-rhamnose isomerase / sugar isomerase: SPRI_6493.
- L-Rhamnulose => L-Rhamnulose 1-phosphate. ATP + L-Rhamnulose <=> ADP + L-Rhamnulose 1-phosphate (R03014, EC 2.7.1.5). Catalysed by rhamnulokinase: SPRI_6495.
- alpha-D-Glucose <=> D-Fructose (R00878, EC 5.3.1.5). Catalysed by xylose isomerase: SPRI_1132.
- L-Fuculose 1-phosphate => (S)-Lactaldehyde + Glycerone phosphate. L-Fuculose 1-phosphate <=> Glycerone phosphate + (S)-Lactaldehyde (R02262, EC 4.1.2.17). Catalysed by L-fuculose-phosphate aldolase: SPRI_5676.
- D-Allose 6-phosphate <=> D-Allulose 6-phosphate (R09030, EC 5.3.1.6). Catalysed by ribose 5-phosphate isomerase B: SPRI_4885.
- L-Fucose => L-Fucono-1,5-lactone. L-Fucose + NAD+ <=> L-Fucono-1,5-lactone + NADH + H+ (R08926, EC 1.1.1.122). Catalysed by D-threo-aldose 1-dehydrogenase: SPRI_0778.
- L-Fucono-1,5-lactone => L-Fuconate. L-Fucono-1,5-lactone + H2O <=> L-Fuconate (R10689, EC 3.1.1.120). Catalysed by L-fucono-1,5-lactonase: SPRI_0777.
- L-Fuconate => 2-Dehydro-3-deoxy-L-fuconate. L-Fuconate <=> 2-Dehydro-3-deoxy-L-fuconate + H2O (R03688, EC 4.2.1.68). Catalysed by L-fuconate dehydratase: SPRI_5892.
- D-Mannitol 1-phosphate <=> Mannitol. D-Mannitol 1-phosphate + H2O <=> Mannitol + Orthophosphate (R02167, EC 3.1.3.22). Catalysed by mannitol-1-/sugar-/sorbitol-6-phosphatase: SPRI_1326, SPRI_5154.

[Modules complete in this genome]
- GDP-Man biosynthesis, Fru-6P => GDP-Man (M01000)
